Organism: Hordeum vulgare
Source: MapMan bin assignment (PLAZA 5.0)

Genes assigned to this bin (1):
- Horvu_MOREX_2H01G129100

MapMan bin: Photosynthesis > photophosphorylation > photosystem I > PS-I complex > component PsaN
Identifier: 1.1.4.2.14
Parent bin: Photosynthesis > photophosphorylation > photosystem I > PS-I complex
